Organism: Usitatibacter palustris. Proteins placed by automatic annotation (unreviewed entries).

Sub-pathway: IMP from 5-formamido-1-(5-phospho-D-ribosyl)imidazole-4-carboxamide
Step 1 of 1: IMP cyclohydrolase (EC 3.5.4.10); phosphoribosylaminoimidazolecarboxamide formyltransferase (EC 2.1.2.3). Genes: purH (DSM104440_00191, A0A6M4H2V6)
  IMP + H2O = 5-formamido-1-(5-phospho-D-ribosyl)imidazole-4-carboxamide [RHEA:18445]
  (6R)-10-formyltetrahydrofolate + 5-amino-1-(5-phospho-beta-D-ribosyl)imidazole-4-carboxamide = 5-formamido-1-(5-phospho-D-ribosyl)imidazole-4-carboxamide + (6S)-5,6,7,8-tetrahydrofolate [RHEA:22192]

Sub-pathway: N(1)-(5-phospho-D-ribosyl)glycinamide from 5-phospho-alpha-D-ribose 1-diphosphate
Step 1 of 2: amidophosphoribosyltransferase (EC 2.4.2.14). Genes: purF (DSM104440_01493, A0A6M4H7L5)
  5-phospho-beta-D-ribosylamine + L-glutamate + diphosphate = 5-phospho-alpha-D-ribose 1-diphosphate + L-glutamine + H2O [RHEA:14905]
Step 2 of 2: phosphoribosylamine--glycine ligase (EC 6.3.4.13). Genes: purD (DSM104440_00192, A0A6M4H1N3)
  5-phospho-beta-D-ribosylamine + glycine + ATP = N(1)-(5-phospho-beta-D-ribosyl)glycinamide + ADP + phosphate + H(+) [RHEA:17453]

Sub-pathway: N(2)-formyl-N(1)-(5-phospho-D-ribosyl)glycinamide from N(1)-(5-phospho-D-ribosyl)glycinamide (10-formyl THF route)
Step 1 of 1: phosphoribosylglycinamide formyltransferase 1 (EC 2.1.2.2). Genes: purN (DSM104440_00814, A0A6M4H415)
  N(1)-(5-phospho-beta-D-ribosyl)glycinamide + (6R)-10-formyltetrahydrofolate = N(2)-formyl-N(1)-(5-phospho-beta-D-ribosyl)glycinamide + (6S)-5,6,7,8-tetrahydrofolate + H(+) [RHEA:15053]

Sub-pathway: 5-amino-1-(5-phospho-D-ribosyl)imidazole from N(2)-formyl-N(1)-(5-phospho-D-ribosyl)glycinamide
Step 1 of 2: phosphoribosylformylglycinamidine synthase (EC 6.3.5.3). Genes: purL (DSM104440_00882, A0A6M4H3D4)
  N(2)-formyl-N(1)-(5-phospho-beta-D-ribosyl)glycinamide + L-glutamine + ATP + H2O = 2-formamido-N(1)-(5-O-phospho-beta-D-ribosyl)acetamidine + L-glutamate + ADP + phosphate + H(+) [RHEA:17129]
Step 2 of 2: phosphoribosylformylglycinamidine cyclo-ligase (EC 6.3.3.1). Genes: purM (DSM104440_00815, A0A6M4H5U3)
  2-formamido-N(1)-(5-O-phospho-beta-D-ribosyl)acetamidine + ATP = 5-amino-1-(5-phospho-beta-D-ribosyl)imidazole + ADP + phosphate + H(+) [RHEA:23032]

Sub-pathway: 5-amino-1-(5-phospho-D-ribosyl)imidazole-4-carboxylate from 5-amino-1-(5-phospho-D-ribosyl)imidazole (N5-CAIR route)
Step 1 of 2: 5-(carboxyamino)imidazole ribonucleotide synthase (EC 6.3.4.18). Genes: purK (DSM104440_02339, A0A6M4H9J1)
  5-amino-1-(5-phospho-beta-D-ribosyl)imidazole + hydrogencarbonate + ATP = 5-carboxyamino-1-(5-phospho-D-ribosyl)imidazole + ADP + phosphate + 2 H(+) [RHEA:19317]
Step 2 of 2: 5-(carboxyamino)imidazole ribonucleotide mutase (EC 5.4.99.18). Genes: purE (DSM104440_02338, A0A6M4HC05)
  5-carboxyamino-1-(5-phospho-D-ribosyl)imidazole + H(+) = 5-amino-1-(5-phospho-D-ribosyl)imidazole-4-carboxylate [RHEA:13193]

Sub-pathway: 5-amino-1-(5-phospho-D-ribosyl)imidazole-4-carboxamide from 5-amino-1-(5-phospho-D-ribosyl)imidazole-4-carboxylate
Step 1 of 2: phosphoribosylaminoimidazolesuccinocarboxamide synthase (EC 6.3.2.6). Genes: purC (DSM104440_03277, A0A6M4HB58)
  5-amino-1-(5-phospho-D-ribosyl)imidazole-4-carboxylate + L-aspartate + ATP = (2S)-2-[5-amino-1-(5-phospho-beta-D-ribosyl)imidazole-4-carboxamido]succinate + ADP + phosphate + 2 H(+) [RHEA:22628]
Step 2 of 2: adenylosuccinate lyase (EC 4.3.2.2). Genes: purB (DSM104440_01243, A0A6M4H8V4)
  N(6)-(1,2-dicarboxyethyl)-AMP = fumarate + AMP [RHEA:16853]
  (2S)-2-[5-amino-1-(5-phospho-beta-D-ribosyl)imidazole-4-carboxamido]succinate = 5-amino-1-(5-phospho-beta-D-ribosyl)imidazole-4-carboxamide + fumarate [RHEA:23920]

Pathway: IMP biosynthesis via de novo pathway (purine metabolism) in Usitatibacter palustris.
